Organism: Candidatus Nitrotoga arctica 6680, genome GCF_918378365.1 (Betaproteobacteria); 21 of 21 orthologous groups of one pathway present.

- RpsA, Ribosomal protein S1 (COG0539): MKZ32_RS06120 (WP_239796457.1, 576 aa)
- RpsB, Ribosomal protein S2 (COG0052): MKZ32_RS07185 (WP_239796648.1, 241 aa)
- RpsC, Ribosomal protein S3 (COG0092): MKZ32_RS13910 (WP_239797816.1, 237 aa)
- RpsD, Ribosomal protein S4 or related protein (COG0522): MKZ32_RS13815 (WP_239797801.1, 209 aa)
- RpsE, Ribosomal protein S5 (COG0098): MKZ32_RS13855 (WP_239798168.1, 173 aa)
- RpsF, Ribosomal protein S6 (COG0360): MKZ32_RS08545 (WP_239796885.1, 137 aa)
- RpsG, Ribosomal protein S7 (COG0049): MKZ32_RS13960 (WP_239289301.1, 156 aa)
- RpsH, Ribosomal protein S8 (COG0096): MKZ32_RS13870 (WP_239797808.1, 131 aa)
- RpsI, Ribosomal protein S9 (COG0103): MKZ32_RS04530 (WP_173055385.1, 130 aa)
- RpsJ, Ribosomal protein S10 (COG0051): MKZ32_RS13945 (WP_239289312.1, 103 aa)
- RpsK, Ribosomal protein S11 (COG0100): MKZ32_RS13820 (WP_173054608.1, 129 aa)
- RpsL, Ribosomal protein S12 (COG0048): MKZ32_RS13965 (WP_239797823.1, 125 aa)
- RpsM, Ribosomal protein S13 (COG0099): MKZ32_RS13825 (WP_239797802.1, 121 aa)
- RpsN, Ribosomal protein S14 (COG0199): MKZ32_RS13875 (WP_239797809.1, 101 aa)
- RpsO, Ribosomal protein S15P/S13E (COG0184): MKZ32_RS11805 (WP_173052917.1, 89 aa)
- RpsP, Ribosomal protein S16 (COG0228): MKZ32_RS02090 (WP_239795756.1, 84 aa)
- RpsQ, Ribosomal protein S17 (COG0186): MKZ32_RS13895 (WP_239797813.1, 87 aa)
- RpsR, Ribosomal protein S18 (COG0238): MKZ32_RS08535 (WP_173052052.1, 89 aa)
- RpsS, Ribosomal protein S19 (COG0185): MKZ32_RS13920 (WP_239797817.1, 94 aa)
- RpsT, Ribosomal protein S20 (COG0268): MKZ32_RS13480 (WP_239797743.1, 87 aa)
- RpsU, Ribosomal protein S21 (COG0828): MKZ32_RS02180 (WP_173053394.1, 70 aa)

Pathway or system: Ribosome 30S subunit.
